Pathway: Fructose and mannose metabolism - Quillaja saponaria (soapbark tree)
KEGG pathway qsa00051
Organism: Quillaja saponaria (soapbark tree) (Eukaryotes > Plants > Eudicots > Quillaja family)
Derived from the reference map by orthology, which does not show that the pathway is active here.
Class: Metabolism > Carbohydrate metabolism

[GDP-Man biosynthesis, Man => GDP-Man (module M01015, complete in this genome)]
1) D-Mannose => D-Mannose 6-phosphate. ATP + D-Mannose <=> ADP + D-Mannose 6-phosphate (R01326, EC 2.7.1.1). Catalysed by hexokinase: O6P43_033962, O6P43_007861, O6P43_018221, O6P43_027709, O6P43_018678, O6P43_020254, O6P43_003961.
2) D-Mannose 6-phosphate <=> D-Mannose 1-phosphate (R01818, EC 5.4.2.8). Catalysed by phosphomannomutase: O6P43_017588, O6P43_027209.
3) D-Mannose 1-phosphate => GDP-mannose. GTP + D-Mannose 1-phosphate <=> Diphosphate + GDP-mannose (R00885, EC 2.7.7.13). Catalysed by mannose-1-phosphate guanylyltransferase: O6P43_016727, O6P43_009020, O6P43_020649, O6P43_030915, O6P43_014368, O6P43_022756.

[GDP-L-Fuc biosynthesis, GDP-Man => GDP-L-Fuc (module M01016, complete in this genome)]
1) GDP-mannose => GDP-4-dehydro-6-deoxy-D-mannose. GDP-mannose <=> GDP-4-dehydro-6-deoxy-D-mannose + H2O (R00888, EC 4.2.1.47). Catalysed by GDPmannose 4,6-dehydratase: O6P43_024849, O6P43_033628.
2) GDP-4-dehydro-6-deoxy-D-mannose => GDP-L-fucose. GDP-L-fucose + NADP+ <=> GDP-4-dehydro-6-deoxy-D-mannose + NADPH + H+ (R05692, EC 1.1.1.271). Catalysed by GDP-L-fucose synthase: O6P43_002954, O6P43_022236.

[Further reactions]
* D-Fructose 6-phosphate <=> D-Mannose 6-phosphate. D-Mannose 6-phosphate <=> D-Fructose 6-phosphate (R00772, EC 5.3.1.8). Catalysed by mannose-6-phosphate isomerase: O6P43_009292, O6P43_005618.
* D-Fructose => D-Fructose 6-phosphate. ATP + D-Fructose <=> ADP + D-Fructose 6-phosphate (R00760, EC 2.7.1.1, 2.7.1.4). Catalysed by hexokinase: O6P43_033962, O6P43_007861, O6P43_018221, O6P43_027709, O6P43_018678, O6P43_020254, O6P43_003961; fructokinase: O6P43_008290, O6P43_000066, O6P43_000068, O6P43_028104, O6P43_020596, O6P43_005463, O6P43_005522.
* D-Fructose 6-phosphate => D-Fructose 1,6-bisphosphate. ATP + D-Fructose 6-phosphate <=> ADP + D-Fructose 1,6-bisphosphate (R00756, EC 2.7.1.11). Catalysed by 6-phosphofructokinase 1: O6P43_007840, O6P43_018228, O6P43_027697, O6P43_012068, O6P43_019501, O6P43_003938, O6P43_004848, O6P43_033225.
* D-Fructose 1,6-bisphosphate => D-Fructose 6-phosphate. D-Fructose 1,6-bisphosphate + H2O <=> D-Fructose 6-phosphate + Orthophosphate (R00762, EC 3.1.3.11). Catalysed by fructose-1,6-bisphosphatase I: O6P43_016678, O6P43_016679, O6P43_008106, O6P43_012434, O6P43_004194.
* D-Fructose 6-phosphate <=> D-Fructose 1,6-bisphosphate. Diphosphate + D-Fructose 6-phosphate <=> Orthophosphate + D-Fructose 1,6-bisphosphate (R00764, EC 2.7.1.90). Catalysed by diphosphate-dependent phosphofructokinase: O6P43_016405, O6P43_018804, O6P43_011965, O6P43_031291, O6P43_014562.
* D-Fructose 1,6-bisphosphate <=> D-Glyceraldehyde 3-phosphate. D-Fructose 1,6-bisphosphate <=> Glycerone phosphate + D-Glyceraldehyde 3-phosphate (R01068, EC 4.1.2.13). Catalysed by fructose-bisphosphate aldolase, class I: O6P43_025814, O6P43_009524, O6P43_009525, O6P43_000432, O6P43_002040, O6P43_011539, O6P43_013498, O6P43_021351, O6P43_005890, O6P43_032675.
* D-Glyceraldehyde 3-phosphate <=> Glycerone phosphate (R01015, EC 5.3.1.1). Catalysed by triosephosphate isomerase (TIM): O6P43_009328, O6P43_028228, O6P43_028229, O6P43_011499, O6P43_005670.
* beta-D-Fructose 2,6-bisphosphate => D-Fructose 6-phosphate. beta-D-Fructose 2,6-bisphosphate + H2O <=> D-Fructose 6-phosphate + Orthophosphate (R00763, EC 3.1.3.46). Catalysed by 6-phosphofructo-2-kinase / fructose-2,6-biphosphatase 3: O6P43_020368.
* D-Fructose 1-phosphate <=> Glycerone phosphate + D-Glyceraldehyde (R02568, EC 4.1.2.13). Catalysed by fructose-bisphosphate aldolase, class I: O6P43_025814, O6P43_009524, O6P43_009525, O6P43_000432, O6P43_002040, O6P43_011539, O6P43_013498, O6P43_021351, O6P43_005890, O6P43_032675.
* beta-D-Fructose 2,6-bisphosphate => beta-D-Fructose 6-phosphate. beta-D-Fructose 2,6-bisphosphate + H2O <=> beta-D-Fructose 6-phosphate + Orthophosphate (R02731, EC 3.1.3.46). Catalysed by 6-phosphofructo-2-kinase / fructose-2,6-biphosphatase 3: O6P43_020368.
* 1,4-beta-D-Mannan => D-Mannose. 1,4-beta-D-Mannan + (n-1) H2O <=> n D-Mannose (R01332, EC 3.2.1.78). Catalysed by mannan endo-1,4-beta-mannosidase: O6P43_007348, O6P43_024791, O6P43_026364, O6P43_000729, O6P43_010949, O6P43_018597, O6P43_028817, O6P43_016196, O6P43_033679.
* ADP-mannose => D-Mannose 1-phosphate. ADP-mannose + H2O <=> AMP + D-Mannose 1-phosphate (R02677, EC 3.6.1.21). Catalysed by ADP-sugar diphosphatase: O6P43_034169.
* D-Sorbitol <=> D-Fructose. D-Sorbitol + NAD+ <=> D-Fructose + NADH + H+ (R00875, EC 1.1.1.14). Catalysed by L-iditol 2-dehydrogenase: O6P43_008278, O6P43_008279.
* alpha-D-Glucose <=> D-Fructose (R00878, EC 5.3.1.5). Catalysed by xylose isomerase: O6P43_002893, O6P43_022287.

[Modules complete in this genome]
* Ascorbate biosynthesis, plants, fructose-6P => ascorbate (M00114)
* GDP-L-Fuc biosynthesis, GDP-Man => GDP-L-Fuc (M01016)
* GDP-Man biosynthesis, Man => GDP-Man (M01015)
* GDP-Man biosynthesis, Fru-6P => GDP-Man (M01000)
